2608999.3 (emmamglass/ProbioticsAndWomensHealth): Cysteine and methionine metabolism
Organism: Cupriavidus cauae
31 reactions and 37 genes.
The model file names no subsystems; reactions are grouped by the subsystem or pathway that their identifiers have in BiGG, VMH, KEGG or MetaCyc, so a group may be only a fragment of its pathway.
The model names genes by KEGG entries, such as cgd:CR3_2789. These are probably homologs, not this organism's own genes.

1. L-Serine hydro-lyase (deaminating) (rxn00426_c), EC 4.3.1.17
   L-Serine <=> Dehydroalanine + H2O  (cytosol)
   Genes: cgd:CR3_2789

2. (R)-2-hydroxyacid:NAD+ oxidoreductase (rxn04934_c), EC 1.1.1.272, 1.1.1.337
   (2R)-3-Sulfolactate + NAD <=> 3-Sulfopyruvate + NADH + H+  (cytosol)
   Genes: cgd:CR3_1909

3. L-Cysteate:2-oxoglutarate aminotransferase (rxn33740_c), EC 2.6.1.1
   L-Cysteate + 2-Oxoglutarate <=> L-Glutamate + 3-Sulfopyruvate  (cytosol)
   Genes: mhi:Mhar_0696

4. 3-Sulfino-L-Alanine:2-Oxoglutarate Aminotransferase (rxn33295_c), EC 2.6.1.1
   3-Sulfinoalanine + 2-Oxoglutarate <=> 3-Sulfinopyruvate + L-Glutamate  (cytosol)
   Genes: mhi:Mhar_0696

5. CGT (rxn34671_c), EC 2.6.1.1, 2.6.1.3
   Mercaptopyruvate + L-Glutamate <=> 2-Oxoglutarate + L-Cysteine  (cytosol)
   Genes: mhi:Mhar_0696

6. 2-keto-4-methylthiobutyrate transamination (rxn32249_c), EC 2.6.1.5, 2.6.1.57
   L-Glutamate + 4-methylthio 2-oxobutyrate <=> 2-Oxoglutarate + L-Methionine  (cytosol)
   Genes: cgd:CR3_3642 or cgd:CR3_0937

7. 5-Methyltetrahydrofolate:L-homocysteine S-methyltransferase (rxn35345_c), EC 2.1.1.13
   Homocysteine + 5-Methyltetrahydrofolate <=> L-Methionine + Tetrahydrofolate  (cytosol)
   Genes: cgd:CR3_0060 or cgd:CR3_0059

8. Methionine Adenosyltransferase (rxn28979_c), EC 2.5.1.6
   H2O + ATP + L-Methionine => Phosphate + PPi + S-Adenosyl-L-methionine + H+  (cytosol)
   Genes: cgd:CR3_0135

9. DNA (cytosine-5-)-methyltransferase (rxn35283_c), EC 2.1.1.37
   DNA cytosine + S-Adenosyl-L-methionine <=> DNA 5-methylcytosine + S-Adenosyl-homocysteine + H+  (cytosol)
   Genes: sgq:SGLAD_v1c04160 or azi:AzCIB_0130 or ank:AnaeK_3948 or mani:DP067_03585

10. S-Adenosyl-L-homocysteine homocysteinylribohydrolase (rxn00143_c), EC 3.2.2.9
   H2O + S-Adenosyl-homocysteine <=> S-Ribosylhomocysteine + Adenine  (cytosol)
   Genes: cgd:CR3_2477 or vgo:GJW-30_1_02143

11. S-Methyl-5'-Thioadenosine:Phosphate S-Methyl-5-Thio-Alpha-D-Ribosyl-Transferase (rxn01022_c), EC 2.4.2.28
   methylthioribose-1-phosphate + Adenine => 5-Methylthioadenosine + Phosphate  (cytosol)
   Genes: thef:E1B22_09150 or thep:DYI95_005460

12. 5'-methylthioadenosine nucleosidase (rxn30734_c), EC 3.2.2.16, 3.2.2.9
   H2O + 5-Methylthioadenosine <=> 5-Methylthio-D-ribose + Adenine  (cytosol)
   Genes: cgd:CR3_2477 or vgo:GJW-30_1_02143

13. Putrescine Aminopropyltransferase (rxn28988_c), EC 2.5.1.16
   S-Adenosylmethioninamine + Putrescine <=> Spermidine + H+ + 5-Methylthioadenosine  (cytosol)
   Genes: cti:RALTA_A2142 or cgd:CR3_2332

14. S-Adenosylmethioninamine:Spermidine 3-Aminopropyltransferase (rxn34576_c), EC 2.5.1.16, 2.5.1.22
   Spermine + H+ + 5-Methylthioadenosine <=> Spermidine + S-Adenosylmethioninamine  (cytosol)
   Genes: cti:RALTA_A2142 or cgd:CR3_2332

15. ADENOSYLHOMOCYSTEINASE-RXN (rxn33400_c), EC 3.3.1.1
   H2O + S-Adenosyl-homocysteine <=> Homocysteine + Adenosine  (cytosol)
   Genes: cgd:CR3_0156

16. 5-Methyltetrahydropteroyltriglutamate---Homocysteine S-Methyltransferase (rxn35284_c), EC 2.1.1.14
   Homocysteine + 5-Methyltetrahydropteroyltri-L-glutamate => L-Methionine + Tetrahydropteroyltri-L-glutamate  (cytosol)
   Genes: cgd:CR3_4048

17. L-Cysteine Hydrogen-Sulfide-Lyase (Deaminating; Pyruvate-Forming) (rxn33352_c), EC 4.1.99.1, 4.4.1.1, 4.4.1.28
   H2O + L-Cysteine => NH3 + Pyruvate + H+ + H2S  (cytosol)
   Genes: pfs:PFLU_2239 or cgd:CR3_1445 or cbw:RR42_m1548

18. L-Cystine L-Cysteine-Lyase (Deaminating) (rxn01735_c), EC 4.4.1.1, 4.4.1.8
   L-Cystine + H2O <=> Thiocysteine + NH3 + Pyruvate  (cytosol)
   Genes: pfs:PFLU_2239 or cgd:CR3_1445 or cbw:RR42_m1548

19. 3-Sulfolactate Bisulfite-Lyase (rxn15696_c), EC 4.4.1.24
   (2R)-3-Sulfolactate <=> Pyruvate + Sulfite  (cytosol)
   Genes: cgd:CR3_0182 or cgd:CR3_0181

20. 3-Mercaptopyruvate:cyanide sulfurtransferase (rxn02229_c), EC 2.8.1.2
   Sulfite + Mercaptopyruvate <=> Pyruvate + H2S2O3  (cytosol)
   Genes: cgd:CR3_1967

21. O3-Acetyl-L-serine acetate-lyase (adding hydrogen sulfide) (rxn02246_c), EC 2.5.1.47, 2.5.1.48
   H2S2O3 + O-Acetyl-L-serine <=> S-sulfocysteine + Acetate + H+  (cytosol)
   Genes: cgd:CR3_0705

22. Cysteine Synthase (rxn32343_c), EC 2.5.1.47, 2.5.1.65
   H2S + O-Acetyl-L-serine => Acetate + L-Cysteine  (cytosol)
   Genes: pfla:Pflav_073950

23. Cysteine Dioxygenase (rxn34672_c), EC 1.13.11.20
   O2 + L-Cysteine <=> H+ + 3-Sulfinoalanine  (cytosol)
   Genes: mpro:BJP34_25690

24. O-Acetyl-L-Homoserine:Hydrogen Sulfide S-(3-Amino-3-Carboxypropyl)Transferase (rxn35281_c), EC 2.5.1.49, 4.2.99.10
   O-Acetyl-L-homoserine + H2S => Acetate + Homocysteine  (cytosol)
   Genes: cgd:CR3_1021 or rpm:RSPPHO_02409

25. (R)-2-Hydroxyacid:NAD+ oxidoreductase (rxn03963_c), EC 1.1.1.272, 1.1.1.310
   (S)-3-Sulfolactate + NAD <=> NADH + H+ + 3-Sulfopyruvate  (cytosol)
   Genes: cgd:CR3_0183

26. (R)-2-hydroxyacid:NADP+ oxidoreductase (rxn04935_c), EC 1.1.1.272, 1.1.1.338
   NADP + (2R)-3-Sulfolactate <=> NADPH + H+ + 3-Sulfopyruvate  (cytosol)
   Genes: cgd:CR3_0184

27. Beta-cystathionase (rxn30634_c), EC 4.4.1.8
   (2R)-2-azaniumyl-4-{[(2R)-2-azaniumyl-2-carboxylatoethyl]sulfanyl}butanoate + H2O => NH3 + Pyruvate + Homocysteine  (cytosol)
   Genes: pfs:PFLU_2239 or cgd:CR3_1445 or cbw:RR42_m1548

28. 3-Mercaptolactate:NAD+ oxidoreductase (rxn02228_c), EC 1.1.1.27
   3-Mercaptolactate + NAD <=> NADH + H+ + Mercaptopyruvate  (cytosol)
   Genes: cox:E0W60_13825

29. Homoserine O-Succinyltransferase (rxn33981_c), EC 2.3.1.46
   Succinyl-CoA + L-Homoserine => O-Succinyl-L-homoserine + CoA  (cytosol)
   Genes: cgd:CR3_0123 or teq:TEQUI_0452

30. Acetyl-CoA:L-homoserine O-acetyltransferase (rxn01303_c), EC 2.3.1.31
   Acetyl-CoA + L-Homoserine => CoA + O-Acetyl-L-homoserine  (cytosol)
   Genes: cgd:CR3_0123 or teq:TEQUI_0452

31. Serine Acetyltransferase (rxn27109_c), EC 2.3.1.30
   Acetyl-CoA + L-Serine <=> CoA + O-Acetyl-L-serine  (cytosol)
   Genes: cgd:CR3_0997